Purine nucleoside salvage in Chlorobium ferrooxidans DSM 13031

Class: Purine metabolism. Proteins placed by automatic annotation (unreviewed entries).

Other members. Genes: CferDRAFT_1953 (Q0YUU0)
